Pathway: Tryptophan metabolism - Pseudoduganella albidiflava
KEGG pathway mali00380
Organism: Pseudoduganella albidiflava (Prokaryotes > Bacteria > Betaproteobacteria > Pseudoduganella)
Derived from the reference map by orthology, which does not show that the pathway is active here.
Only part of this genome's gene assignments is listed here.
Class: Metabolism > Amino acid metabolism

Reactions:
* L-Tryptophan => L-Formylkynurenine. L-Tryptophan + Oxygen <=> L-Formylkynurenine (R00678, EC 1.13.11.11). Catalysed by tryptophan 2,3-dioxygenase: kynA (EYF70_07220).
* 3-Hydroxy-L-kynurenine => 3-Hydroxyanthranilate. 3-Hydroxy-L-kynurenine + H2O <=> 3-Hydroxyanthranilate + L-Alanine (R02668, EC 3.7.1.3). Catalysed by kynureninase: kynU (EYF70_07225).
* 3-Hydroxyanthranilate => Cinnavalininate. 2 3-Hydroxyanthranilate + 4 Oxygen <=> Cinnavalininate + 2 Superoxide + 2 Hydrogen peroxide + 2 H+ (R02670, EC 1.11.1.6). Catalysed by catalase: EYF70_03345, EYF70_14585.
* L-Formylkynurenine => Formylanthranilate. L-Formylkynurenine + H2O <=> Formylanthranilate + L-Alanine (R03936, EC 3.7.1.3). Catalysed by kynureninase: kynU.
* L-Kynurenine => Anthranilate. L-Kynurenine + H2O <=> Anthranilate + L-Alanine (R00987, EC 3.7.1.3). Catalysed by kynureninase: kynU.
* 3-Hydroxykynurenamine => 4,8-Dihydroxyquinoline. 3-Hydroxykynurenamine + Oxygen <=> 4,8-Dihydroxyquinoline + Ammonia + Hydrogen peroxide (R04907, EC 1.4.3.4). Catalysed by monoamine oxidase: EYF70_25565.
* 2-Oxoadipate => Glutaryl-CoA. 2-Oxoadipate + CoA + NAD+ <=> Glutaryl-CoA + CO2 + NADH + H+ (R01933, EC 1.2.1.-). Catalysed by dihydrolipoyl dehydrogenase: lpdA (EYF70_03830), lpdA (EYF70_05980); 2-oxoglutarate dehydrogenase E2 component (dihydrolipoamide succinyltransferase): odhB (EYF70_05970).
* Glutaryl-CoA => Crotonoyl-CoA. Glutaryl-CoA + Electron-transferring flavoprotein <=> Crotonoyl-CoA + Reduced electron-transferring flavoprotein + CO2 (R02488, EC 1.3.8.6). Catalysed by glutaryl-CoA dehydrogenase: EYF70_11485.
* Acetoacetyl-CoA => Acetyl-CoA. 2 Acetyl-CoA <=> CoA + Acetoacetyl-CoA (R00238, EC 2.3.1.9). Catalysed by acetyl-CoA C-acetyltransferase: EYF70_29725.
* 5-Hydroxykynurenamine => 4,6-Dihydroxyquinoline. 5-Hydroxykynurenamine + H2O + Oxygen <=> 4,6-Dihydroxyquinoline + Ammonia + Hydrogen peroxide + H2O (R04908, EC 1.4.3.4). Catalysed by monoamine oxidase: EYF70_25565.
* Serotonin => 5-Hydroxyindoleacetaldehyde. Serotonin + H2O + Oxygen <=> 5-Hydroxyindoleacetaldehyde + Ammonia + Hydrogen peroxide (R02908, EC 1.4.3.4). Catalysed by monoamine oxidase: EYF70_25565.
* Tryptamine => Indole-3-acetaldehyde. Tryptamine + H2O + Oxygen <=> Indole-3-acetaldehyde + Ammonia + Hydrogen peroxide (R02173, EC 1.4.3.4). Catalysed by monoamine oxidase: EYF70_25565.
